138851.4 (emmamglass/ProbioticsAndWomensHealth): Sphingolipid metabolism
Organism: Treponema parvum
5 reactions and 6 genes.
The model file names no subsystems; reactions are grouped by the subsystem or pathway that their identifiers have in BiGG, VMH, KEGG or MetaCyc, so a group may be only a fragment of its pathway.
The model names genes by KEGG entries, such as btho:Btheta7330_01094. These are probably homologs, not this organism's own genes.

1. Sulfatide sulfohydrolase, EC 3.1.6.1, 3.1.6.8
   Sulfatide + H2O <=> Sulfate + Cerebroside + H+  (cytosol)
   Genes: btho:Btheta7330_01094 or vir:X953_15095

2. Acylneuraminyl hydrolase, EC 3.2.1.18
   5-acetamido-3,5-dideoxy-D-glycero-beta-D-galacto-non-2-ulopyranosonate + Cerebroside <=> GM4 + H2O  (cytosol)
   Genes: grw:FTO74_06220

3. Digalactosylceramide galactohydrolase, EC 3.2.1.22
   Digalactosylceramide + H2O <=> beta D-Galactose + Cerebroside  (cytosol)
   Genes: hvo:HVO_B0343

4. N-Acylsphingosine amidohydrolase, EC 3.5.1.23
   Ceramide + H2O <=> Sphingoid + Fatty acid  (cytosol)
   Genes: lfb:C1X05_09305

5. R06099, EC 3.2.1.23
   LacCer + H2O <=> alpha-D-Galactose + Glucocerebroside  (cytosol)
   Genes: lrs:PX52LOC_03356

Genes: btho:Btheta7330_01094, vir:X953_15095, lfb:C1X05_09305, lrs:PX52LOC_03356, grw:FTO74_06220, hvo:HVO_B0343